Carubv10010050m.g targets
Capsella rubella, PlantRegMap

Method: promoter scan with the factor's binding motif, no further support

Genes with the motif in their promoter (304):
Carubv10000906m.g, Carubv10025498m.g, Carubv10013292m.g, Carubv10002099m.g, Carubv10016342m.g, Carubv10002853m.g, Carubv10017199m.g, Carubv10012304m.g, Carubv10009402m.g, Carubv10027346m.g, Carubv10025779m.g, Carubv10012249m.g, Carubv10026136m.g, Carubv10005998m.g, Carubv10002834m.g, Carubv10012711m.g, Carubv10019632m.g, Carubv10021901m.g, Carubv10026587m.g, Carubv10001030m.g, Carubv10003626m.g, Carubv10023495m.g, Carubv10013888m.g, Carubv10008695m.g, Carubv10004432m.g,
Carubv10022043m.g, Carubv10020018m.g, Carubv10005444m.g, Carubv10003887m.g, Carubv10016943m.g, Carubv10009577m.g, Carubv10007620m.g, Carubv10002405m.g, Carubv10011092m.g, Carubv10010062m.g, Carubv10012151m.g, Carubv10001322m.g, Carubv10018513m.g, Carubv10011696m.g, Carubv10002958m.g, Carubv10027064m.g, Carubv10008532m.g, Carubv10006504m.g, Carubv10004496m.g, Carubv10025585m.g, Carubv10003522m.g, Carubv10001563m.g, Carubv10018289m.g, Carubv10020249m.g, Carubv10002952m.g,
Carubv10014452m.g, Carubv10025870m.g, Carubv10008039m.g, Carubv10017153m.g, Carubv10018479m.g, Carubv10020727m.g, Carubv10024556m.g, Carubv10026486m.g, Carubv10024748m.g, Carubv10010556m.g, Carubv10004230m.g, Carubv10025618m.g, Carubv10003403m.g, Carubv10027885m.g, Carubv10008924m.g, Carubv10015799m.g, Carubv10025694m.g, Carubv10025551m.g, Carubv10001647m.g, Carubv10028206m.g, Carubv10023524m.g, Carubv10000648m.g, Carubv10011001m.g, Carubv10017516m.g, Carubv10013523m.g,
Carubv10014749m.g, Carubv10003186m.g, Carubv10002797m.g, Carubv10020303m.g, Carubv10001311m.g, Carubv10007339m.g, Carubv10001315m.g, Carubv10000175m.g, Carubv10013537m.g, Carubv10022573m.g, Carubv10005144m.g, Carubv10024234m.g, Carubv10006093m.g, Carubv10017987m.g, Carubv10022947m.g, Carubv10012480m.g, Carubv10026593m.g, Carubv10018965m.g, Carubv10028015m.g, Carubv10019401m.g, Carubv10023954m.g, Carubv10006520m.g, Carubv10021525m.g, Carubv10005849m.g, Carubv10010968m.g,
Carubv10006646m.g, Carubv10016604m.g, Carubv10014569m.g, Carubv10013081m.g, Carubv10026459m.g, Carubv10023803m.g, Carubv10027277m.g, Carubv10021448m.g, Carubv10022320m.g, Carubv10026457m.g, Carubv10003624m.g, Carubv10024414m.g, Carubv10015420m.g, Carubv10007093m.g, Carubv10001281m.g, Carubv10005389m.g, Carubv10015825m.g, Carubv10012006m.g, Carubv10026044m.g, Carubv10022406m.g, Carubv10015898m.g, Carubv10019170m.g, Carubv10017890m.g, Carubv10025982m.g, Carubv10021616m.g,
Carubv10013857m.g, Carubv10020766m.g, Carubv10009423m.g, Carubv10018230m.g, Carubv10001707m.g, Carubv10000833m.g, Carubv10007164m.g, Carubv10010309m.g, Carubv10007308m.g, Carubv10003247m.g, Carubv10004744m.g, Carubv10016862m.g, Carubv10022184m.g, Carubv10003842m.g, Carubv10028175m.g, Carubv10003183m.g, Carubv10002302m.g, Carubv10007044m.g, Carubv10006182m.g, Carubv10018112m.g, Carubv10011659m.g, Carubv10023263m.g, Carubv10004126m.g, Carubv10025534m.g, Carubv10026967m.g,
Carubv10006932m.g, Carubv10000098m.g, Carubv10011133m.g, Carubv10010877m.g, Carubv10028472m.g, Carubv10016101m.g, Carubv10012696m.g, Carubv10010140m.g, Carubv10006572m.g, Carubv10007605m.g, Carubv10007943m.g, Carubv10013615m.g, Carubv10001066m.g, Carubv10008307m.g, Carubv10017639m.g, Carubv10022280m.g, Carubv10000921m.g, Carubv10025262m.g, Carubv10010838m.g, Carubv10024268m.g, Carubv10019900m.g, Carubv10017345m.g, Carubv10008669m.g, Carubv10011811m.g, Carubv10015598m.g,
Carubv10015391m.g, Carubv10002889m.g, Carubv10021439m.g, Carubv10022441m.g, Carubv10006817m.g, Carubv10019688m.g, Carubv10017416m.g, Carubv10016345m.g, Carubv10017284m.g, Carubv10012205m.g, Carubv10004983m.g, Carubv10028247m.g, Carubv10023800m.g, Carubv10010034m.g, Carubv10018705m.g, Carubv10007530m.g, Carubv10007167m.g, Carubv10010274m.g, Carubv10003229m.g, Carubv10014268m.g, Carubv10002685m.g, Carubv10009408m.g, Carubv10021622m.g, Carubv10018322m.g, Carubv10026582m.g,
Carubv10003111m.g, Carubv10027302m.g, Carubv10000520m.g, Carubv10015791m.g, Carubv10003741m.g, Carubv10009179m.g, Carubv10027532m.g, Carubv10028361m.g, Carubv10007480m.g, Carubv10015370m.g, Carubv10000292m.g, Carubv10021859m.g, Carubv10008898m.g, Carubv10000342m.g, Carubv10004754m.g, Carubv10001912m.g, Carubv10027489m.g, Carubv10020449m.g, Carubv10013138m.g, Carubv10028410m.g, Carubv10003002m.g, Carubv10016088m.g, Carubv10021207m.g, Carubv10003064m.g, Carubv10012286m.g,
Carubv10017512m.g, Carubv10021581m.g, Carubv10002856m.g, Carubv10001457m.g, Carubv10026532m.g, Carubv10007647m.g, Carubv10019163m.g, Carubv10027231m.g, Carubv10001401m.g, Carubv10010316m.g, Carubv10005522m.g, Carubv10000522m.g, Carubv10018897m.g, Carubv10022827m.g, Carubv10007183m.g, Carubv10016529m.g, Carubv10004247m.g, Carubv10013696m.g, Carubv10018525m.g, Carubv10010572m.g, Carubv10008519m.g, Carubv10011398m.g, Carubv10002719m.g, Carubv10021673m.g, Carubv10006142m.g,
Carubv10018400m.g, Carubv10005622m.g, Carubv10013909m.g, Carubv10021601m.g, Carubv10000492m.g, Carubv10017296m.g, Carubv10009529m.g, Carubv10021588m.g, Carubv10028218m.g, Carubv10027063m.g, Carubv10016950m.g, Carubv10007552m.g, Carubv10009831m.g, Carubv10003575m.g, Carubv10010440m.g, Carubv10020258m.g, Carubv10027442m.g, Carubv10026061m.g, Carubv10017603m.g, Carubv10027339m.g, Carubv10018848m.g, Carubv10027677m.g, Carubv10011048m.g, Carubv10013064m.g, Carubv10019439m.g,
Carubv10010783m.g, Carubv10019698m.g, Carubv10018354m.g, Carubv10014815m.g, Carubv10007913m.g, Carubv10021571m.g, Carubv10006100m.g, Carubv10006278m.g, Carubv10015216m.g, Carubv10028002m.g, Carubv10006920m.g, Carubv10006560m.g, Carubv10007481m.g, Carubv10001692m.g, Carubv10000464m.g, Carubv10026997m.g, Carubv10021056m.g, Carubv10005062m.g, Carubv10000165m.g, Carubv10006407m.g, Carubv10016375m.g, Carubv10003675m.g, Carubv10020688m.g, Carubv10019295m.g, Carubv10022079m.g,
Carubv10020080m.g, Carubv10004368m.g, Carubv10001060m.g, Carubv10011768m.g
